A KEGG organism pathway
Organism: Macaca mulatta (rhesus monkey) (Eukaryotes > Animals > Mammals > Primates)
The steps and any description are KEGG's general ones. This genome's genes are matched to them by orthology.

[Interactions and regulation (reference wiring, genes placed by orthology)]
2-5A activates OAS1/OAS3/OAS2 and RNASEL.
RIGI activates MAVS.
MAVS indirectly activates CHUK/IKBKB/IKBKG.
MAVS binds TRAF3.
TRAF3 indirectly activates the complex of TBK1 + IKBKE.
The complex of TBK1 + IKBKE activates IRF3/IRF7 by phosphorylation.
IRF3/IRF7 induces expression of IFNA6 group (IFNA6, IFNA13, IFNA8, IFNA2, IFNA10, IFNA21, IFNB1, 106992322 [IFNA], 114672663 [IFNA], 114672664 [IFNA], 694631 [IFNA], 710487 [IFNA], 710528 [IFNA], 710568 [IFNA], 710751 [IFNA], 710848 [IFNA], 711088 [IFNA]), IFNG, TNF and CXCL10.
CHUK/IKBKB/IKBKG phosphorylates NFKBIA.
NFKB1/RELA dissociates from NFKBIA.
NFKB1/RELA induces expression of TNF and CXCL10.
EIF2AK2 activates IFIT1/IFIT1B/114669827 [IFIT1] and EIF2S1.
EIF2AK2 activates CHUK/IKBKB/IKBKG by phosphorylation.
IFIT1/IFIT1B/114669827 [IFIT1] inhibits EIF3E.
TLR3 activates TICAM1.
TICAM1 activates TRAF3 and the complex of TRAF6 + RIPK1.
IFNA6 group activates the complex of IFNAR1 + IFNAR2.
The complex of IFNAR1 + IFNAR2 binds JAK1/TYK2.
JAK1/TYK2 activates STAT1/STAT2 by phosphorylation.
STAT1/STAT2 binds IRF9.
IRF9 induces expression of OAS1/OAS3/OAS2, EIF2AK2, IFIT1/IFIT1B/114669827 [IFIT1], IRF7, MX1/MX2 and RSAD2.
SOCS3 inhibits STAT1/STAT2.
EGF activates EGFR.
EGFR binds GRB2.
GRB2 binds SOS2/SOS1.
SOS2/SOS1 activates HRAS/KRAS/NRAS.
HRAS/KRAS/NRAS activates BRAF/RAF1/ARAF.
BRAF/RAF1/ARAF activates MAP2K1/MAP2K2.
MAP2K1/MAP2K2 activates MAPK1/MAPK3 by phosphorylation.
PIK3R1 group (PIK3R1, PIK3R3, PIK3R2, PIK3CA, PIK3CD, PIK3CB) activates Phosphatidylinositol-3,4,5-trisphosphate.
Phosphatidylinositol-3,4,5-trisphosphate activates AKT1/AKT2/AKT3 by phosphorylation.
AKT1/AKT2/AKT3 inhibits GSK3B, BAD and CDKN1A by phosphorylation.
GSK3B inhibits CTNNB1.
PPP2R1B group (PPP2R1B, PPP2R1A, PPP2R2D, PPP2R2B, PPP2R2C, PPP2R2A, PPP2CB, PPP2CA) indirectly inhibits STAT1/STAT2.
PIAS1 inhibits STAT1/STAT2.
YWHAQ group (YWHAQ, YWHAZ, YWHAB, YWHAE, YWHAG, YWHAH, 704010 [YWHAB_Q_Z], 711374 [YWHAB_Q_Z]) inhibits BRAF/RAF1/ARAF.
TNF activates TNFRSF1A.
TNFRSF1A binds TRADD.
TRADD activates TRAF2 and FADD.
TRAF2 indirectly activates CHUK/IKBKB/IKBKG.
CHUK/IKBKB/IKBKG activates NFKBIA.
FADD activates CASP8.
CASP8 activates BID and CASP3.
BID activates BAX and BAK1/114675515 [BAK].
BAK1/114675515 [BAK] activates CYCS group (CYCS, 106995399 [CYC], 698225 [CYC], 699951 [CYC], 701246 [CYC], 702488 [CYC], 705449 [CYC], 711309 [CYC], 712148 [CYC], 716056 [CYC]).
CYCS group activates CASP9.
CASP9 activates CASP3.
BAX activates CYCS group.
TP53 induces expression of CDKN1A.
CDKN1A inhibits CDK2/CDK4/CDK6.
CDK2/CDK4/CDK6 activates RB1.
RB1 dissociates from E2F1/E2F2/E2F3.
PSME3/114670012 [PSME3] activates the complex of RXRA + NR1H3.
The complex of RXRA + NR1H3 induces expression of CCND1, CDK4 and MYC.
The complex of RXRA + PPARA induces expression of CCND1, CDK4 and MYC.
FASLG activates FAS.
FAS activates FADD.
CFLAR inhibits CASP8.
APAF1 binds CASP9.

[Genes]
PIK3CA (709959): phosphatidylinositol 4,5-bisphosphate 3-kinase catalytic subunit alpha isoform [K00922; EC 2.7.1.153]
PIK3CD (710552): phosphatidylinositol 4,5-bisphosphate 3-kinase catalytic subunit delta isoform isoform X1 [K00922; EC 2.7.1.153]
PIK3CB (716098): phosphatidylinositol 4,5-bisphosphate 3-kinase catalytic subunit beta isoform isoform X1 [K00922; EC 2.7.1.153]
RNASEL (715647): 2-5A-dependent ribonuclease [K01165]
APAF1 (694164): apoptotic protease-activating factor 1 [K02084]
CDK4 (715650): cyclin-dependent kinase 4 [K02089; EC 2.7.11.22]
CDK6 (701822): cyclin-dependent kinase 6 [K02091; EC 2.7.11.22]
CTNNB1 (574265): catenin beta-1 [K02105]
BAD (717740): bcl2-associated agonist of cell death [K02158]
BAX (718948): apoptosis regulator BAX [K02159]
CASP3 (694473): caspase-3 [K02187; EC 3.4.22.56]
CDK2 (711002): cyclin-dependent kinase 2 isoform X2 [K02206; EC 2.7.11.22]
FADD (708606): FAS-associated death domain protein [K02373]
NFKB1 (710324): nuclear factor NF-kappa-B p105 subunit [K02580]
PIK3R1 (698996): phosphatidylinositol 3-kinase regulatory subunit alpha [K02649]
PIK3R3 (707310): phosphatidylinositol 3-kinase regulatory subunit gamma [K02649]
PIK3R2 (719367): phosphatidylinositol 3-kinase regulatory subunit beta [K02649]
HRAS (698830): GTPase HRas [K02833]
RIPK1 (708013): receptor-interacting serine/threonine-protein kinase 1 isoform X2 [K02861; EC 2.7.11.1]
GSK3B (713114): glycogen synthase kinase-3 beta isoform X1 [K03083; EC 2.7.11.26]
SOS2 (705601): son of sevenless homolog 2 [K03099]
SOS1 (713777): son of sevenless homolog 1 isoform X1 [K03099]
TNF (715467): tumor necrosis factor [K03156]
TNFRSF1A (722033): tumor necrosis factor receptor superfamily member 1A [K03158]
TRADD (698160): tumor necrosis factor receptor type 1-associated DEATH domain protein isoform X1 [K03171]
TRAF2 (708391): TNF receptor-associated factor 2 [K03173; EC 2.3.2.27]
TRAF3 (693961): TNF receptor-associated factor 3 isoform X1 [K03174]
TRAF6 (716907): TNF receptor-associated factor 6 [K03175; EC 2.3.2.27]
EIF2S1 (710150): eukaryotic translation initiation factor 2 subunit 1 [K03237]
EIF3E (697622): eukaryotic translation initiation factor 3 subunit E [K03250]
PPP2R1B (710387): serine/threonine-protein phosphatase 2A 65 kDa regulatory subunit A beta isoform isoform X1 [K03456]
PPP2R1A (719929): serine/threonine-protein phosphatase 2A 65 kDa regulatory subunit A alpha isoform [K03456]
PPP2R2D (699520): serine/threonine-protein phosphatase 2A 55 kDa regulatory subunit B delta isoform isoform X1 [K04354]
PPP2R2B (706988): serine/threonine-protein phosphatase 2A 55 kDa regulatory subunit B beta isoform isoform X1 [K04354]
PPP2R2C (711023): protein phosphatase 2, regulatory subunit B, gamma [K04354]
PPP2R2A (711920): serine/threonine-protein phosphatase 2A 55 kDa regulatory subunit B alpha isoform isoform X1 [K04354]
EGF (698619): pro-epidermal growth factor isoform X2 [K04357]
EGFR (613027): epidermal growth factor receptor isoform X1 [K04361; EC 2.7.10.1]
GRB2 (702041): growth factor receptor-bound protein 2 [K04364]
BRAF (693554): serine/threonine-protein kinase B-raf isoform X1 [K04365; EC 2.7.11.1]
RAF1 (694725): RAF proto-oncogene serine/threonine-protein kinase [K04366; EC 2.7.11.1]
MAP2K1 (710415): dual specificity mitogen-activated protein kinase kinase 1 [K04368; EC 2.7.12.2]
MAP2K2 (721821): dual specificity mitogen-activated protein kinase kinase 2 isoform X1 [K04369; EC 2.7.12.2]
MAPK1 (698569): mitogen-activated protein kinase 1 [K04371; EC 2.7.11.24]
MAPK3 (708938): mitogen-activated protein kinase 3 isoform X1 [K04371; EC 2.7.11.24]
MYC (694626): myc proto-oncogene protein [K04377]
PPP2CB (695118): serine/threonine-protein phosphatase 2A catalytic subunit beta isoform [K04382; EC 3.1.3.16]
PPP2CA (710326): serine/threonine-protein phosphatase 2A catalytic subunit alpha isoform isoform X1 [K04382; EC 3.1.3.16]
FASLG (574159): tumor necrosis factor ligand superfamily member 6 [K04389]
FAS (574332): tumor necrosis factor receptor superfamily member 6 precursor [K04390]
CASP8 (702781): caspase-8 isoform X1 [K04398; EC 3.4.22.61]
CASP9 (694544): caspase-9 [K04399; EC 3.4.22.62]
TP53 (716170): cellular tumor antigen p53 [K04451]
AKT1 (697747): RAC-alpha serine/threonine-protein kinase [K04456; EC 2.7.11.1]
AKT2 (700591): RAC-beta serine/threonine-protein kinase [K04456; EC 2.7.11.1]
AKT3 (714717): RAC-gamma serine/threonine-protein kinase [K04456; EC 2.7.11.1]
CHUK (709511): inhibitor of nuclear factor kappa-B kinase subunit alpha isoform X3 [K04467; EC 2.7.11.10]
CCND1 (574320): G1/S-specific cyclin-D1 [K04503]
IFNG (574282): interferon gamma precursor [K04687]
STAT3 (574128): signal transducer and activator of transcription 3 isoform X1 [K04692]
IRF9 (715335): interferon regulatory factor 9 [K04693]
SOCS3 (715680): suppressor of cytokine signaling 3 [K04696]
PIAS1 (693445): E3 SUMO-protein ligase PIAS1 [K04706; EC 2.3.2.-]
CFLAR (574234): CASP8 and FADD-like apoptosis regulator isoform X1 [K04724]
BID (100426724): BH3-interacting domain death agonist isoform X2 [K04726]
NFKBIA (695335): NF-kappa-B inhibitor alpha [K04734]
RELA (715919): transcription factor p65 isoform X1 [K04735]
IFNAR1 (699604): interferon alpha/beta receptor 1 precursor [K05130]
IFNAR2 (699726): interferon alpha/beta receptor 2 isoform X1 [K05131]
TLR3 (574378): toll-like receptor 3 precursor [K05401]
TBK1 (717427): serine/threonine-protein kinase TBK1 [K05410; EC 2.7.11.10]
IRF3 (718970): interferon regulatory factor 3 [K05411]
106992322: interferon alpha-17 [K05414]
IFNA6 (106995851): interferon alpha-6 [K05414]
114672663: interferon alpha-17-like [K05414]
114672664: interferon alpha-17-like [K05414]
694631: interferon alpha-1/13-like [K05414]
IFNA13 (709559): interferon alpha-1/13 precursor [K05414]
IFNA8 (709755): interferon alpha-8 [K05414]
IFNA2 (709948): interferon alpha-2 precursor [K05414]
710487: interferon alpha-14 [K05414]
710528: interferon alpha-1/13 [K05414]
710568: interferon alpha-4-like [K05414]
IFNA10 (710654): interferon alpha-4 precursor [K05414]
710751: interferon alpha-17-like [K05414]
710848: interferon alpha-17 [K05414]
711088: interferon alpha-17-like [K05414]
IFNA21 (711252): interferon alpha-21 [K05414]
IFNB1 (711414): interferon beta precursor [K05415]
TICAM1 (574294): TIR domain-containing adapter molecule 1 [K05842]
CLDN24 (100423881): putative claudin-24 [K06087]
CLDN25 (100426356): putative claudin-25 [K06087]
CLDN34 (106995150): claudin-34 [K06087]
CLDN14 (695087): claudin-14 [K06087]
CLDN10 (695638): claudin-10 isoform X1 [K06087]
CLDN11 (696363): claudin-11 [K06087]
CLDN19 (697807): claudin-19 isoform X1 [K06087]
CLDN9 (699721): claudin-9 [K06087]
CLDN23 (699752): claudin-23 [K06087]
CLDN6 (699854): claudin-6 precursor [K06087]
CLDN22 (701348): claudin-22 [K06087]
CLDN2 (701378): claudin-2 isoform X2 [K06087]
CLDN20 (701937): claudin-20 [K06087]
CLDN12 (704058): claudin-12 [K06087]
CLDN1 (704330): claudin-1 [K06087]
CLDN16 (704442): claudin-16 [K06087]
CLDN8 (705345): claudin-8 [K06087]
CLDN17 (705582): claudin-17 [K06087]
CLDN5 (711884): LOW QUALITY PROTEIN: claudin-5 [K06087]
CLDN7 (714647): claudin-7 [K06087]
CLDN18 (716628): claudin-18 isoform X2 [K06087]
CLDN3 (716771): claudin-3 [K06087]
CLDN4 (716808): claudin-4 [K06087]
CLDN15 (719637): claudin-15 [K06087]
OCLN (700504): occludin [K06088]
CD81 (704961): CD81 antigen [K06508]
RB1 (704871): retinoblastoma-associated protein [K06618]
E2F3 (713904): transcription factor E2F3 isoform X1 [K06620]
CDKN1A (719199): cyclin-dependent kinase inhibitor 1 [K06625]
YWHAE (720156): 14-3-3 protein epsilon isoform X1 [K06630]
114670012: proteasome activator complex subunit 3-like [K06698]
PSME3 (711900): proteasome activator complex subunit 3 isoform X1 [K06698]
IKBKB (704683): inhibitor of nuclear factor kappa-B kinase subunit beta [K07209; EC 2.7.11.10]
IKBKG (701237): NF-kappa-B essential modulator isoform X1 [K07210]
IKBKE (695607): inhibitor of nuclear factor kappa-B kinase subunit epsilon [K07211; EC 2.7.11.10]
PPARA (613250): peroxisome proliferator-activated receptor alpha [K07294]
KRAS (707977): GTPase KRas [K07827]
NRAS (709089): GTPase NRas [K07828]
RXRA (722068): retinoic acid receptor RXR-alpha isoform X1 [K08524]
NR1H3 (713679): oxysterols receptor LXR-alpha isoform X1 [K08536]
CYCS (100425223): cytochrome c [K08738]
106995399: cytochrome c [K08738]
698225: cytochrome c [K08738]
699951: cytochrome c [K08738]
701246: cytochrome c [K08738]
702488: cytochrome c [K08738]
705449: cytochrome c [K08738]
711309: cytochrome c [K08738]
712148: cytochrome c [K08738]
716056: cytochrome c [K08738]
ARAF (707169): serine/threonine-protein kinase A-Raf [K08845; EC 2.7.11.1]
E2F2 (710200): transcription factor E2F2 [K09389]
IRF7 (699578): interferon regulatory factor 7 [K09447]
JAK1 (677689): tyrosine-protein kinase JAK1 [K11217; EC 2.7.10.2]
TYK2 (574130): non-receptor tyrosine-protein kinase TYK2 isoform X1 [K11219; EC 2.7.10.2]
STAT1 (693650): signal transducer and activator of transcription 1-alpha/beta [K11220]
STAT2 (712694): signal transducer and activator of transcription 2 [K11221]
LDLR (574283): low-density lipoprotein receptor precursor [K12473]
RIGI (704638): probable ATP-dependent RNA helicase DDX58 [K12646; EC 5.6.2.6]
MAVS (717616): mitochondrial antiviral-signaling protein [K12648]
CXCL10 (574243): C-X-C motif chemokine 10 precursor [K12671]
SCARB1 (712726): scavenger receptor class B member 1 isoform X1 [K13885]
114675515: bcl-2 homologous antagonist/killer-like [K14021]
BAK1 (706534): bcl-2 homologous antagonist/killer [K14021]
OAS1 (712265): 2'-5'-oligoadenylate synthase 1 [K14216; EC 2.7.7.84]
OAS3 (712342): 2'-5'-oligoadenylate synthase 3 isoform X1 [K14216; EC 2.7.7.84]
OAS2 (712401): 2'-5'-oligoadenylate synthase 2 [K14216; EC 2.7.7.84]
114669827: interferon-induced protein with tetratricopeptide repeats 1 [K14217]
IFIT1 (695683): interferon-induced protein with tetratricopeptide repeats 1 [K14217]
IFIT1B (722130): interferon-induced protein with tetratricopeptide repeats 1 [K14217]
MX1 (715186): interferon-induced GTP-binding protein Mx1 [K14754]
MX2 (780935): interferon-induced GTP-binding protein Mx2 [K14754]
RSAD2 (708720): radical S-adenosyl methionine domain-containing protein 2 [K15045]
EIF2AK2 (708912): interferon-induced, double-stranded RNA-activated protein kinase [K16195; EC 2.7.11.1]
YWHAQ (694702): 14-3-3 protein theta [K16197]
704010: 14-3-3 protein theta [K16197]
YWHAZ (709723): 14-3-3 protein zeta/delta [K16197]
711374: LOW QUALITY PROTEIN: 14-3-3-like protein GF14 omicron [K16197]
YWHAB (717788): 14-3-3 protein beta/alpha [K16197]
YWHAG (715517): 14-3-3 protein gamma [K16198]
YWHAH (717016): 14-3-3 protein eta [K16198]
E2F1 (714126): transcription factor E2F1 [K17454]

Name of this pathway: Hepatitis C - Macaca mulatta (rhesus monkey)
KEGG pathway mcc05160
Class: Human Diseases > Infectious disease: viral

Hepatitis C virus (HCV) is a major cause of chronic liver disease. The HCV employ several strategies to perturb host cell immunity. After invasion, HCV RNA genome functions directly as an mRNA in the cytoplasm of the host cell and forms membrane-associated replication complexes along with non-structural proteins. Viral RNA can trigger the RIG-I pathway and interferon production during this process. Translated HCV protein products regulate immune response to inhibit the action of interferon. HCV core and NS5A proteins appear to be the most important molecules with regulatory functions that modulate transcription, cellular proliferation, and apoptosis.
